Fatty acids biosynthesis in Uruburuella suis 125802

Genome GCF_022870845.1 (Betaproteobacteria); 14 of 15 orthologous groups present.

- AccA, Acetyl-CoA carboxylase alpha subunit (COG0825; EC 6.4.1.2): LVJ78_RS08685 (WP_132954804.1, 319 aa)
  hydrogencarbonate + acetyl-CoA + ATP = malonyl-CoA + ADP + phosphate + H(+)
- AccB, Biotin carboxyl carrier protein (COG0511): LVJ78_RS10585 (WP_132954352.1, 153 aa)
- AccD, Acetyl-CoA carboxylase beta subunit (COG0777; EC 6.4.1.2): LVJ78_RS08030 (WP_132953285.1, 291 aa)
  hydrogencarbonate + acetyl-CoA + ATP = malonyl-CoA + ADP + phosphate + H(+)
- FabD, Malonyl CoA-acyl carrier protein transacylase (COG0331; EC 2.3.1.39): LVJ78_RS03830 (WP_132953623.1, 308 aa)
  holo-[ACP] + malonyl-CoA = malonyl-[ACP] + CoA
- FabH, 3-oxoacyl-[acyl-carrier-protein] synthase III (COG0332; EC 2.3.1.41;EC 2.3.1.180): LVJ78_RS02125 (WP_132954443.1, 383 aa), LVJ78_RS02580 (WP_132953358.1, 376 aa), LVJ78_RS03805 (WP_132954901.1, 319 aa)
  a fatty acyl-[ACP] + malonyl-[ACP] + H(+) = a 3-oxoacyl-[ACP] + holo-[ACP] + CO2; malonyl-[ACP] + acetyl-CoA + H(+) = 3-oxobutanoyl-[ACP] + CO2 + CoA
- FabG, 3-oxoacyl-[acyl-carrier-protein] reductase (COG1028; EC 1.1.1.100): LVJ78_RS00725 (WP_243650341.1, 255 aa), LVJ78_RS03835 (WP_132953624.1, 248 aa), LVJ78_RS04925 (WP_132954085.1, 242 aa), LVJ78_RS07365 (WP_132952959.1, 261 aa), LVJ78_RS10150 (WP_132952820.1, 260 aa)
  a (3R)-hydroxyacyl-[ACP] + NADP(+) = a 3-oxoacyl-[ACP] + NADPH + H(+)
- FabA, 3-hydroxymyristoyl/3-hydroxydecanoyl-[acyl carrier protein] dehydratase (COG0764; EC 4.2.1.59): LVJ78_RS01465 (WP_132953551.1, 151 aa), LVJ78_RS04860 (WP_132954094.1, 569 aa)
  a (3R)-hydroxyacyl-[ACP] = a (2E)-enoyl-[ACP] + H2O
- FabI, Enoyl-[acyl-carrier-protein] reductase (COG0623; EC 1.3.1.9): LVJ78_RS02310 (WP_132954711.1, 264 aa)
  a 2,3-saturated acyl-[ACP] + NAD(+) = a (2E)-enoyl-[ACP] + NADH + H(+)
- FabB, 3-oxoacyl-[acyl-carrier-protein] synthase (COG0304; EC 2.3.1.41): LVJ78_RS04915 (WP_132954110.1, 403 aa), LVJ78_RS04930 (WP_132954084.1, 411 aa), LVJ78_RS10045 (WP_132952784.1, 416 aa), LVJ78_RS10530 (WP_132954344.1, 377 aa)
  a fatty acyl-[ACP] + malonyl-[ACP] + H(+) = a 3-oxoacyl-[ACP] + holo-[ACP] + CO2
- PaaJ, Acetyl-CoA acetyltransferase (COG0183; EC 2.3.1.9): LVJ78_RS00070 (WP_132952638.1, 399 aa), LVJ78_RS06520 (WP_132952213.1, 392 aa), LVJ78_RS07385 (WP_132952951.1, 402 aa)
  2 acetyl-CoA = acetoacetyl-CoA + CoA
- FadB, 3-hydroxyacyl-CoA dehydrogenase (COG1250; EC 1.1.1.35): LVJ78_RS00075 (WP_132952640.1, 788 aa)
  a (3S)-3-hydroxyacyl-CoA + NAD(+) = a 3-oxoacyl-CoA + NADH + H(+)
- CaiD, Enoyl-CoA hydratase/carnithine racemase (COG1024; EC 4.2.1.17;EC 4.2.1.149): LVJ78_RS00075 (WP_132952640.1, 788 aa), LVJ78_RS01755 (WP_132954950.1, 262 aa)
  (1) a 4-saturated-(3S)-3-hydroxyacyl-CoA = a (3E)-enoyl-CoA + H2O. (2) a (3S)-3-hydroxyacyl-CoA = a (2E)-enoyl-CoA + H2O; (R)-carnitinyl-CoA = crotonobetainyl-CoA + H2O
- CaiA, Acyl-CoA dehydrogenase (COG1960; EC 1.3.99.-): LVJ78_RS00085 (WP_132952644.1, 811 aa), LVJ78_RS09585 (WP_132954154.1, 363 aa), LVJ78_RS10485 (WP_132954336.1, 593 aa)
- AcpP, Acyl carrier protein (COG0236): LVJ78_RS04845 (WP_132954096.1, 85 aa), LVJ78_RS04850 (WP_132954113.1, 82 aa), LVJ78_RS10050 (WP_047759914.1, 78 aa)
Not found in this genome: AccC (COG0439)
